ceramide degradation

Organism: Rosa chinensis
Source: RchinensisCyc enzyme list, placed on PMN pathways by enzyme name (computationally predicted pathway/genome database)

Reactions in order:
1. a ceramide + H2O => a sphingoid base + a fatty acid (EC 3.5.1.23; RXN-11375)
   no enzyme is linked to this step in the database
2. a sphingoid base + ATP => a sphingoid 1-phosphate + ADP + H+ (EC 2.7.1.91; RXN-11376)
   enzyme: sphingoid base kinase, encoded by RcHm_v2.0_Chr4g0447291, RcHm_v2.0_Chr5g0006561, RcHm_v2.0_Chr5g0007951
3. a sphingoid 1-phosphate => O-phosphoethanolamine + an aldehyde (RXN-11377)
   no enzyme is linked to this step in the database

Genes (3): RcHm_v2.0_Chr4g0447291, RcHm_v2.0_Chr5g0006561, RcHm_v2.0_Chr5g0007951

Identifier: PWY-6483
Pathway class: Fatty Acid and Lipid Degradation
Evidence in the reference record: computational

Summary (from the reference record of this pathway):
General Background Sphingolipids are ubiquitous cell components present in eukaryotes and bacteria. A sphingolipid molecule is typically composed of a long-chain base (LCB, also known as sphingoid base), an amide linked fatty acyl chain, and a polar head. Ceramides (without a polar head group), glycosylceramides, and glycosylinositolphosphoceramides (GIPCs) are the predominant plant sphingolipids. Sphingomyelin, with phosphocholine as the polar head group, is the major sphingolipid in animals. Yeast contains predominantly inositolphosphoceramides (reviewed in [PMID 20028469]. Some physiological roles of sphingolipids have been determined. Ceramides have been well known as inducers of programmed cell death in animal cells, and the same role was evidenced in plants (reviewed in [PMID 20028469]). In plants, GIPCs are involved in maintaining Golgi and ER integrity, in symbiosis, and function as GPI anchors for proteins (reviewed in [PMID 20028469]). Glycosylsphingolipids play roles in increasing plasma membrane stability, reducing ion permeability and pathogenesis. They were also implicated in chilling and freezing tolerance, as well as drought tolerance in plants (reviewed in [PMID 20028469]). Free LCBs (sphingoids) and phosphorylated LCBs (LCB-Ps, sphingoid 1-phosphates) were implicated as mediators of cellular responses. Like ceramides, LCBs were shown to promote programmed cell death in mammalian and plant cells. LCB-Ps were shown to be signaling intermediates in various cellular responses such as proliferation, differentiation, and cytoskeleton organization (reviewed in [PMID 20028469]). About This Pathway Ceramides are degraded by ceramidases. Ceramidases hydrolyze the N-acyl linkage between the long chain bases and the fatty acyl moieties. Ceramidases have been well characterized from human, yeast and a number of other organisms. The only characterized plant ceramidase is a rice ceramidase which however did not act with any of the predominant plant ceramides in vitro [PMID 18547394]. Expressing the rice ceramidase in a yeast mutant increased the yeast endogenous phytoceramide level, which indicated a reverse ceramidase activity of the rice enzyme. The in planta role of this plant ceramidase is unclear. Free long chain bases liberated from ceramides are further degraded into corresponding aldehydes and a phosphorylethanolamine via the intermediate long chain base 1-phosphates.
